Organism: Arcicella aurantiaca. Proteins placed by automatic annotation (unreviewed entries).

Sub-pathway: L-histidine from 5-phospho-alpha-D-ribose 1-diphosphate
Step 1 of 9: ATP phosphoribosyltransferase (EC 2.4.2.17). Genes: hisG (LV89_02316, A0A316E7X3)
  1-(5-phospho-beta-D-ribosyl)-ATP + diphosphate = 5-phospho-alpha-D-ribose 1-diphosphate + ATP [RHEA:18473]
Step 3 of 9: phosphoribosyl-AMP cyclohydrolase (EC 3.5.4.19); phosphoribosyl-ATP diphosphatase (EC 3.6.1.31). Genes: hisI (LV89_00382, A0A316EJ12)
  1-(5-phospho-beta-D-ribosyl)-5'-AMP + H2O = 1-(5-phospho-beta-D-ribosyl)-5-[(5-phospho-beta-D-ribosylamino)methylideneamino]imidazole-4-carboxamide [RHEA:20049]
  1-(5-phospho-beta-D-ribosyl)-ATP + H2O = 1-(5-phospho-beta-D-ribosyl)-5'-AMP + diphosphate + H(+) [RHEA:22828]
Step 4 of 9: 1-(5-phosphoribosyl)-5-[(5-phosphoribosylamino)methylideneamino]imidazole-4-carboxamide isomerase (EC 5.3.1.16). Genes: hisA (LV89_00386, A0A316ED50)
  1-(5-phospho-beta-D-ribosyl)-5-[(5-phospho-beta-D-ribosylamino)methylideneamino]imidazole-4-carboxamide = 5-[(5-phospho-1-deoxy-D-ribulos-1-ylimino)methylamino]-1-(5-phospho-beta-D-ribosyl)imidazole-4-carboxamide [RHEA:15469]
Step 5 of 9: imidazole glycerol-phosphate synthase (EC 4.3.2.10). Genes: hisF (LV89_00385, A0A316EF28)
  5-[(5-phospho-1-deoxy-D-ribulos-1-ylimino)methylamino]-1-(5-phospho-beta-D-ribosyl)imidazole-4-carboxamide + L-glutamine = D-erythro-1-(imidazol-4-yl)glycerol 3-phosphate + 5-amino-1-(5-phospho-beta-D-ribosyl)imidazole-4-carboxamide + L-glutamate + H(+) [RHEA:24793]
Step 5 of 9: imidazole glycerol-phosphate synthase (EC 4.3.2.10); glutaminase (EC 3.5.1.2). Genes: hisH (LV89_00597, A0A316EDN1)
  5-[(5-phospho-1-deoxy-D-ribulos-1-ylimino)methylamino]-1-(5-phospho-beta-D-ribosyl)imidazole-4-carboxamide + L-glutamine = D-erythro-1-(imidazol-4-yl)glycerol 3-phosphate + 5-amino-1-(5-phospho-beta-D-ribosyl)imidazole-4-carboxamide + L-glutamate + H(+) [RHEA:24793]
  L-glutamine + H2O = L-glutamate + NH4(+) [RHEA:15889]
Step 6 of 9: imidazoleglycerol-phosphate dehydratase (EC 4.2.1.19); histidinol-phosphatase (EC 3.1.3.15). Genes: hisB (LV89_00235, A0A316EGF3)
  D-erythro-1-(imidazol-4-yl)glycerol 3-phosphate = 3-(imidazol-4-yl)-2-oxopropyl phosphate + H2O [RHEA:11040]
  L-histidinol phosphate + H2O = L-histidinol + phosphate [RHEA:14465]
Step 7 of 9: histidinol-phosphate transaminase (EC 2.6.1.9). Genes: hisC (LV89_02313, A0A316E9X9)
  L-histidinol phosphate + 2-oxoglutarate = 3-(imidazol-4-yl)-2-oxopropyl phosphate + L-glutamate [RHEA:23744]
Step 9 of 9: histidinol dehydrogenase (EC 1.1.1.23). Genes: hisD (LV89_02315, A0A316ETH1)
  L-histidinol + 2 NAD(+) + H2O = L-histidine + 2 NADH + 3 H(+) [RHEA:20641]

Pathway: L-histidine biosynthesis (amino-acid biosynthesis) in Arcicella aurantiaca.
